One subsystem of AGORA2 Atopobium vaginae PB189 T1 4, a genome-scale metabolic model of Atopobium vaginae PB189 T1 4, version 2.01: 10 reactions and 8 genes.

1. 3-deoxy-D-arabino-heptulosonate 7-phosphate synthetase, EC 4.1.2.15
   D-Erythrose 4-phosphate + H2O + Phosphoenolpyruvate -> 2-Dehydro-3-deoxy-D-arabino-heptonate 7-phosphate + phosphate  (cytosol)
   Genes: unknown gene and HMPREF9248_RS03375 and unknown gene

2. 3-dehydroquinate synthase, EC 4.2.3.4
   2-Dehydro-3-deoxy-D-arabino-heptonate 7-phosphate -> 3-Dehydroquinate + phosphate  (cytosol)
   Genes: HMPREF9248_RS02820

3. 3-dehydroquinate dehydratase, irreversible, EC 4.2.1.10
   3-Dehydroquinate -> 3-Dehydroshikimate + H2O  (cytosol)
   Genes: HMPREF9248_RS06270

4. shikimate dehydrogenase, EC 1.1.1.25
   3-Dehydroshikimate + H+ + NADPH <-> NADP+ + Shikimate  (cytosol)
   Genes: HMPREF9248_RS02800

5. shikimate kinase, EC 2.7.1.71
   ATP + Shikimate -> ADP + H+ + Shikimate 5-phosphate  (cytosol)

6. 3-phosphoshikimate 1-carboxyvinyltransferase, EC 2.5.1.19
   Phosphoenolpyruvate + Shikimate 5-phosphate <-> 5-O-(1-Carboxyvinyl)-3-phosphoshikimate + phosphate  (cytosol)
   Genes: HMPREF9248_RS02815

7. chorismate synthase, EC 4.2.3.5
   5-O-(1-Carboxyvinyl)-3-phosphoshikimate -> chorismate + phosphate  (cytosol)
   Genes: HMPREF9248_RS02810

8. L-arogenate:2-oxoglutarate aminotransferase, EC 2.6.1.57
   L-Arogenate + Oxaloacetate <-> L-aspartate + Prephenate  (cytosol)
   Genes: HMPREF9248_RS00990

9. prephenate dehydratase, EC 4.2.1.51
   H+ + Prephenate -> CO2 + H2O + keto-phenylpyruvate  (cytosol)
   Genes: HMPREF9248_RS02805

10. Phenylalanine Transaminase, EC 2.6.1.1, 2.6.1.42, 2.6.1.5, 2.6.1.57, 2.6.1.58, 2.6.1.9
   2-Oxoglutarate + L-phenylalanine <-> L-glutamate + keto-phenylpyruvate  (cytosol)
   Genes: HMPREF9248_RS00990

Subsystem: Phenylalanine metabolism